Organism: Anas zonorhyncha. Proteins placed by automatic annotation (unreviewed entries).

Sub-pathway: acetoacetyl-CoA from succinyl-CoA
Step 1 of 1: 3-oxoacid CoA-transferase (EC 2.8.3.5). Genes: ENSAZOG00000017125.1 (A0A8B9VN16)
  a 3-oxo acid + succinyl-CoA = a 3-oxoacyl-CoA + succinate [RHEA:24564]
Step 1 of 1: 3-oxoacid CoA-transferase (EC 2.8.3.5). Genes: ENSAZOG00000017125.1 (A0A8B9VTD7)
  a 3-oxo acid + succinyl-CoA = a 3-oxoacyl-CoA + succinate [RHEA:24564]
  acetoacetate + succinyl-CoA = acetoacetyl-CoA + succinate [RHEA:25480]

Pathway: succinyl-CoA degradation (ketone metabolism) in Anas zonorhyncha.
